One subsystem of AGORA2 Providencia alcalifaciens Dmel2, a genome-scale metabolic model of Providencia alcalifaciens Dmel2, version 2.01: 28 reactions and 42 genes.
Reactions are grouped by the subsystem they have in other AGORA2 strains.

1. alcohol dehydrogenase (ethanol), EC 1.1.1.1, 1.1.1.71
   Ethanol + NAD+ <-> Acetaldehyde + H+ + NADH  (cytoplasm)
   Genes: OO9_RS04915 or WP_006662100.1 or CO695_RS03085 [WP_006659544.1] or WP_006662100.1 or OO9_RS04915 or CO695_RS03085 [WP_006659544.1]
   Rhea 25293; KEGG R00754; MetaNetX MNXR95725

2. Aldehyde Dehydrogenase (Acetaldehyde, NAD), EC 1.2.1.3, 1.2.1.5
   Acetaldehyde + H2O + NAD+ -> Acetate + 2 H+ + NADH  (cytoplasm)
   Genes: WP_006661852.1 or gapA [WP_006658762.1] or OO9_RS06175
   Rhea 25297; KEGG R00710; MetaNetX MNXR95749

3. Acetyl Coenzyme A Synthetase, EC 6.2.1.1
   Acetate + ATP + CoA -> Acetyl-CoA + AMP + Diphosphate  (cytoplasm)
   Genes: WP_006663517.1 or OO9_RS18970
   Rhea 23179; KEGG R00235; MetaNetX MNXR95413

4. pyruvate dehydrogenase (dihydrolipoamide) reversible, EC 2.3.1.12
   S-Acetyldihydrolipoamide + CoA <-> Acetyl-CoA + dihydrolipoamide  (cytoplasm)
   Genes: OO9_RS01335
   MetaNetX MNXR55828

5. Thiamin diphosphate carboxylase
   Acetaldehyde + Thiamine diphosphate <-> Hydroxy ethyl Thiamin diphosphate  (cytoplasm)
   Genes: OO9_RS00215 or OO9_RS00230 or OO9_RS00215 or OO9_RS00230
   MetaNetX MNXR73687

6. aldehyde dehydrogenase D glyceraldehyde NAD
   D-Glyceraldehyde + H2O + NAD+ -> D-glycerate + 2 H+ + NADH  (cytoplasm)
   Genes: gapA [WP_006658762.1] or WP_006661852.1 or OO9_RS06175

7. Enolase, EC 4.2.1.11
   D-Glycerate 2-phosphate <-> H2O + Phosphoenolpyruvate  (cytoplasm)
   Genes: 1141661.3.91_3.peg
   Rhea 10167; KEGG R00658; MetaNetX MNXR97932

8. Pyruvate Kinase, EC 2.7.1.40
   ADP + H+ + Phosphoenolpyruvate -> ATP + Pyruvate  (cytoplasm)
   Genes: 1141661.3.1192_36.peg or 1141661.3.1364_36.peg
   Rhea 18160; KEGG R00200; MetaNetX MNXR103371

9. phosphoenolpyruvate synthase, EC 2.7.9.2
   ATP + H2O + Pyruvate -> AMP + 2 H+ + Phosphoenolpyruvate + phosphate  (cytoplasm)
   Genes: OO9_RS06890 or WP_006661944.1
   MetaNetX MNXR4414

10. fructose-1-phosphate kinase, EC 2.7.1.56
   ATP + D-Fructose 1-phosphate -> ADP + D-Fructose 1,6-bisphosphate + H+  (cytoplasm)
   Genes: unknown gene and (OO9_RS03280 or fruK [WP_006660785.1])
   MetaNetX MNXR2301

11. Fructose-Bisphosphate Aldolase, EC 4.1.2.13
   D-Fructose 1,6-bisphosphate <-> Dihydroxyacetone phosphate + Glyceraldehyde 3-phosphate  (cytoplasm)
   Genes: 1141661.3.2567_5.peg
   Rhea 14732; KEGG R01068; MetaNetX MNXR99459

12. Triose-Phosphate Isomerase, EC 5.3.1.1
   Dihydroxyacetone phosphate <-> Glyceraldehyde 3-phosphate  (cytoplasm)
   Genes: 1141661.3.3348_45.peg
   KEGG R01015; MetaNetX MNXR104918

13. Glyceraldehyde-3-Phosphate Dehydrogenase, EC 1.2.1.12, 1.2.1.59
   Glyceraldehyde 3-phosphate + NAD+ + phosphate <-> 3-Phospho-D-glyceroyl phosphate + H+ + NADH  (cytoplasm)
   Genes: 1141661.3.936_11.peg
   Rhea 10303; KEGG R01061; MetaNetX MNXR100040

14. Acylphosphatase, EC 3.6.1.7
   3-Phospho-D-glyceroyl phosphate + H2O -> 3-Phospho-D-glycerate + H+ + phosphate  (cytoplasm)
   Genes: OO9_RS08330
   KEGG R01515; MetaNetX MNXR95410

15. Phosphoglycerate Kinase, EC 2.7.2.3
   3-Phospho-D-glycerate + ATP <-> 3-Phospho-D-glyceroyl phosphate + ADP  (cytoplasm)
   Genes: 1141661.3.2568_30.peg
   Rhea 14804; KEGG R01512; MetaNetX MNXR102538

16. Phosphoglycerate Mutase, EC 5.4.2.1, 5.4.2.11, 5.4.2.12
   D-Glycerate 2-phosphate <-> 3-Phospho-D-glycerate  (cytoplasm)
   Genes: 1141661.3.1908_33.peg or 1141661.3.2706_33.peg
   Rhea 15904; KEGG R01518; MetaNetX MNXR102547

17. Fructose-Bisphosphatase, EC 3.1.3.11
   D-Fructose 1,6-bisphosphate + H2O -> D-Fructose 6-phosphate + phosphate  (cytoplasm)
   Genes: 1141661.3.1473_10.peg or 1141661.3.2109_8.peg
   MetaNetX MNXR99465

18. beta-D-Glucose 6-phosphate ketol-isomerase, EC 5.3.1.9
   beta-D-glucose 6-phosphate <-> D-Fructose 6-phosphate  (cytoplasm)
   Genes: WP_006663384.1 or OO9_RS18225
   MetaNetX MNXR82946

19. Phosphofructokinase, EC 2.7.1.11
   ATP + D-Fructose 6-phosphate -> ADP + D-Fructose 1,6-bisphosphate + H+  (cytoplasm)
   Genes: 1141661.3.3351_22.peg
   MetaNetX MNXR102507

20. Glucose-6-Phosphate Isomerase, EC 5.3.1.9
   D-Glucose 6-phosphate <-> D-Fructose 6-phosphate  (cytoplasm)
   Genes: 1141661.3.3644_27.peg
   MetaNetX MNXR102535

21. Glucose-1-phosphatase, irreversible
   D-Glucose 1-phosphate + H2O -> D-glucose + phosphate  (cytoplasm)
   Genes: OO9_RS08005 or yihX [WP_006659607.1]

22. aldose 1-epimerase (glucose), reversible, EC 5.1.3.3
   beta D-glucose <-> D-glucose  (cytoplasm)
   Genes: OO9_RS01540 or WP_006663210.1
   MetaNetX MNXR93728

23. Hexokinase (D-Glucose:ATP), EC 2.7.1.1, 2.7.1.2
   ATP + D-glucose -> ADP + D-Glucose 6-phosphate + H+  (cytoplasm)
   Rhea 17828; KEGG R00299; MetaNetX MNXR100612

24. alpha-D-Glucose 6-phosphate ketol-isomerase, EC 5.3.1.9
   D-Glucose 6-phosphate <-> beta-D-glucose 6-phosphate  (cytoplasm)
   Genes: WP_006663384.1 or OO9_RS18225
   MetaNetX MNXR69084

25. Phosphoglucomutase, EC 5.4.2.2, 5.4.2.5, 5.4.2.8
   D-Glucose 1-phosphate <-> D-Glucose 6-phosphate  (cytoplasm)
   Genes: OO9_RS08595
   KEGG R08639; MetaNetX MNXR102548

26. glucose-1-phosphate adenylyltransferase, EC 2.7.7.27
   ATP + D-Glucose 1-phosphate + H+ -> ADP alpha-D-glucoside(2-) + Diphosphate  (cytoplasm)
   Genes: unknown gene and (OO9_RS11235 or WP_006662489.1)
   MetaNetX MNXR33815

27. 3-Phospho-D-erythronate hydro-lyase
   3-Phospho-D-erythronate <-> H2O + Phosphoenol-4-deoxy-3-tetrulosonate  (cytoplasm)
   Genes: OO9_RS02920 or WP_006661373.1

28. Phosphofructokinase, EC 2.7.1.11
   ATP + D-Tagatose 6-phosphate -> ADP + H+ + D-Tagatose 1,6-biphosphate  (cytoplasm)
   Genes: ((fruK [WP_006660785.1] or OO9_RS03280) and unknown gene) or OO9_RS16800 or WP_006661865.1
   MetaNetX MNXR4173

Subsystem: Glycolysis/gluconeogenesis